Organism: Drymodes brunneopygia. Proteins placed by automatic annotation (unreviewed entries).

Sub-pathway: UMP from uridine
Step 1 of 1: uridine/cytidine kinase (EC 2.7.1.48). Genes: Uck2 (DRYBRU_R10411, A0A7L3K468)
  uridine + ATP = UMP + ADP + H(+) [RHEA:16825]
  cytidine + ATP = CMP + ADP + H(+) [RHEA:24674]
Step 1 of 1: uridine/cytidine kinase (EC 2.7.1.48). Genes: Uckl1 (DRYBRU_R05119, A0A7L3K7Q5), Uck1 (DRYBRU_R05454, A0A7L3KVS3)
  cytidine + ATP = CMP + ADP + H(+) [RHEA:24674]
  uridine + ATP = UMP + ADP + H(+) [RHEA:16825]

Sub-pathway: uracil from uridine (phosphorylase route)
Step 1 of 1: uridine phosphorylase (EC 2.4.2.3); pyrimidine-nucleoside phosphorylase (EC 2.4.2.2). Genes: Upp1 (DRYBRU_R10861, A0A7L3KK34), Upp2 (DRYBRU_R09316, A0A7L3KXX1)
  uridine + phosphate = alpha-D-ribose 1-phosphate + uracil [RHEA:24388]

Pathway: UMP biosynthesis via salvage pathway (pyrimidine metabolism) in Drymodes brunneopygia.
